SPSB3
Organism: Homo sapiens
Evidence: text mining, prediction, high-throughput screens or automatic expansion of pathway diagrams; not curated as such by hand
Identifier: Q6PJ21
Protein name: SPRY domain-containing SOCS box protein 3

Text-mined or predicted regulation:
1. FOS (Protein c-Fos) regulates transcription of SPSB3 [ENCODE-proximal, PAZAR, DoRothEA confidence D; PMID 20139302]
2. Transcription factors without a cited paper, each regulates transcription of SPSB3: CEBPZ, CTCFL, ESR2, IRF3, MBD2, PAX6 [ReMap, DoRothEA confidence D]; CTCF, EP300 [ENCODE-distal]; EGR1, ESR1, ETS1, HNF4A, TFAP2C [PAZAR, DoRothEA confidence D]; GABPA, NFYA, NFYB, PBX3, SP1, SP2 [ENCODE-proximal]